Pathway: Mineral absorption - Sus scrofa (pig)
KEGG pathway ssc04978
Organism: Sus scrofa (pig) (Eukaryotes > Animals > Mammals > Artiodactyla)
Derived from the reference map by orthology, which does not show that the pathway is active here.
Class: Organismal Systems > Digestive system

Minerals are one of the five fundamental groups of nutrients needed to sustain life. Of the minerals, calcium plays innumerable roles in our bodies, serving as a main component of bone as well as an intracellular messenger in muscle contraction/relaxation, neural networks, the immune system, and endocrine/exocrine cells. Iron, copper, and other metals are required for redox reactions (as cofactors) and for oxygen transport and binding (in hemoglobin and myoglobin). Many enzymes require specific metal atoms to complete their catalytic functions. Animal tissues need moderate quantities of some elements (Ca, P, K, Na, Mg, S, and Cl) and trace amounts of others (Mn, Fe, I, Co, Cr, Cu, Zn, and Se). The minerals are absorbed by either passive or active transport systems through the intestinal mucosa, often using specialized transport proteins, such as ferritin for Fe3+ and vitamin D-induced protein for calcium.

Interactions and regulation (reference wiring, genes placed by orthology)
Calcitriol binds VDR.
VDR induces expression of SLC34A3/SLC34A2/SLC34A1, TRPV6, S100G, ATP2B3 group (ATP2B3, ATP2B4, ATP2B2, ATP2B1) and SLC8A3/SLC8A2/SLC8A1.
Calcium cation binds S100G.
S100G dissociates from Calcium cation.
Copper binds MT1D group (MT1D, MT1E, MT-2B, MT1A, 100739663 [MT1_2]).
MT1D group binds Zinc cation.
SLC40A1 binds HEPH/HEPHL1.
Fe3+ binds INHCA/TF.
Copper binds ATOX1.

Genes
HMOX1 (445512): heme oxygenase 1 [K00510; EC 1.14.14.18]
FTHL17 (100154515): ferritin heavy polypeptide-like 17 [K00522; EC 1.16.3.1]
FTH1 (397030): ferritin heavy chain [K00522; EC 1.16.3.1]
FXYD2 (541593): sodium/potassium-transporting ATPase subunit gamma [K01538]
ATP1A4 (100157711): sodium/potassium-transporting ATPase subunit alpha-4 [K01539; EC 7.2.2.13]
ATP1A3 (100329126): sodium/potassium-transporting ATPase subunit alpha-3 [K01539; EC 7.2.2.13]
ATP1A2 (396828): sodium/potassium-transporting ATPase subunit alpha-2 [K01539; EC 7.2.2.13]
ATP1A1 (397481): sodium/potassium-transporting ATPase subunit alpha-1 precursor [K01539; EC 7.2.2.13]
ATP1B3 (100514493): sodium/potassium-transporting ATPase subunit beta-3 isoform X1 [K01540]
ATP1B2 (100522212): LOW QUALITY PROTEIN: sodium/potassium-transporting ATPase subunit beta-2 [K01540]
ATP1B1 (396898): sodium/potassium-transporting ATPase subunit beta-1 [K01540]
ATP1B4 (397245): protein ATP1B4 [K01540]
TRPV6 (100171400): transient receptor potential cation channel subfamily V member 6 [K04975]
TRPM6 (100157775): transient receptor potential cation channel subfamily M member 6 [K04981; EC 2.7.11.1]
TRPM7 (100169932): transient receptor potential cation channel subfamily M member 7 isoform X2 [K04982; EC 2.7.11.1]
CLCN2 (397147): chloride channel protein 2 isoform X2 [K05011]
SLC6A19 (641346): sodium-dependent neutral amino acid transporter B(0)AT1 [K05334]
SLC8A3 (100152101): sodium/calcium exchanger 3 isoform X2 [K05849]
SLC8A2 (100519030): sodium/calcium exchanger 2 isoform X1 [K05849]
SLC8A1 (100622020): sodium/calcium exchanger 1 isoform X1 [K05849]
ATP2B3 (100520061): LOW QUALITY PROTEIN: plasma membrane calcium-transporting ATPase 3 [K05850; EC 7.2.2.10]
ATP2B4 (100623420): plasma membrane calcium-transporting ATPase 4 isoform X1 [K05850; EC 7.2.2.10]
ATP2B2 (100625418): plasma membrane calcium-transporting ATPase 2 isoform X1 [K05850; EC 7.2.2.10]
ATP2B1 (397636): plasma membrane calcium-transporting ATPase 1 [K05850; EC 7.2.2.10]
ATOX1 (100312962): copper chaperone [K07213]
CYBRD1 (100144591): cytochrome b reductase 1 [K08370; EC 7.2.1.3]
VDR (396628): vitamin D3 receptor [K08539]
SLC9A3 (397358): sodium/hydrogen exchanger 3 isoform X1 [K12040]
FTL (397035): ferritin light chain [K13625]
SLC26A3 (100170644): chloride anion exchanger [K14078]
SLC5A1 (397113): sodium/glucose cotransporter 1 [K14158]
SLC46A1 (100628018): solute carrier family 46, member 1 [K14613]
SLC34A3 (641343): sodium-dependent phosphate transport protein 2C isoform X1 [K14683]
SLC34A2 (641347): sodium-dependent phosphate transport protein 2B [K14683]
SLC34A1 (733703): sodium-dependent phosphate transport protein 2A [K14683]
SLC40A1 (100737517): solute carrier family 40 member 1 isoform X1 [K14685]
SLC31A1 (397186): high affinity copper uptake protein 1 [K14686]
SLC30A1 (503660): zinc transporter 1 [K14688]
SLC26A6 (497236): solute carrier family 26 member 6 [K14704]
SLC26A9 (110255469): solute carrier family 26 member 9 [K14706]
SLC39A4 (100156896): zinc transporter ZIP4 isoform X1 [K14710]
S100G (397265): protein S100-G [K14734]
HEPH (100512938): hephaestin isoform X1 [K14735; EC 1.16.3.1]
HEPHL1 (100625356): hephaestin-like protein 1 isoform X1 [K14735; EC 1.16.3.1]
INHCA (396845): inhibitor of carbonic anhydrase precursor [K14736]
TF (396996): serotransferrin precursor [K14736]
STEAP1 (397573): metalloreductase STEAP1 [K14737; EC 1.16.1.-]
STEAP2 (100623287): metalloreductase STEAP2 [K14738; EC 1.16.1.-]
MT1D (100037920): metallothionein-1D isoform X1 [K14739]
100739663: metallothionein-1C [K14739]
MT1E (102166944): metallothionein-1E-like isoform X1 [K14739]
MT-2B (396827): metallothionein-2A [K14739]
MT1A (397417): metallothionein-1A [K14739]
ATP7B (100049684): LOW QUALITY PROTEIN: copper-transporting ATPase 2 [K17686; EC 7.2.2.8]
ATP7A (397159): copper-transporting ATPase 1 isoform X1 [K17686; EC 7.2.2.8]
SLC11A2 (733595): natural resistance-associated macrophage protein 2 [K21398]
HMOX2 (396622): heme oxygenase 2 [K21418; EC 1.14.14.18]
